Organism: Zea mays CML333
Source: MaizeGDB_E2P2_CML333 E2P2 pathway table (computationally predicted pathway/genome database)

Reactions in order:
1. sulfite + dioxygen + H2O => hydrogen peroxide + sulfate (EC 1.8.3.1)
   enzyme: sulfite oxidase, encoded by Zm00026ab036060

Genes (1): Zm00026ab036060

Pathway name: sulfite oxidation IV

Identifier: PWY-5326
Pathway class: Sulfite Oxidation
Evidence in the reference record: computational

Summary (from the reference record of this pathway):
General background: Sulfite is generated endogenously by the metabolism of sulfur-containing amino acids such as methionine and cysteine. In addition, sulfite is formed from sulfur dioxide, an environmental pollutant, and is provided exogenously, either as a constituent of certain fruits, or as a preservative in dried fruits, vegetables and wine [PMID 8586770] [PMID 16407262]. Sulfite in excess will cause damage to the organism, by breaking disulfide bridges (sulfitolysis), forming metabolic inhibitors such as hydroxysulfonates and interfere with the availability of essential cations required for nutrition. About the pathway: Sulfite oxidation is different in plants and animals. In vertebrates the role of sulfite oxidation lays in the detoxification of sulfite derived from the decomposition of sulfur-containing amino acids. Plants assimilate sulfur by reducing sulfate via sulfite to sulfide to form cysteine. One major point is the different location of sulfite oxidase (SO). The enzyme is found in vertebrates in the mitochondria whereas the plant SO has been localized to the peroxisome [PMID 15653809]. Sulfite oxidation constitutes a converse pathway to sulfate assimilation which has been found in chloroplasts. Therefore, peroxisomal sulfite detoxification solves the problem of having two counteracting pathways in the same cell compartment [PMID 16307306]. In contrast to its animal counterpart SO lacks the heme domain, hence being the only known Mo enzyme that possesses no other redox-active centers [PMID 11598126]. It has been demonstrated that the reaction catalyzed by sulfite oxidase involves the conversion of molecular oxygen into hydrogen peroxide [PMID 16407262]. While sulfite produced during the process of sulfate assimilation is fast converted into sulfide, SO has been discussed to serve as 'safety valve' to detoxify increased levels of sulfite [PMID 16307306] which would be harmful to plants. Under such conditions (high sulfite concentration) the catalase in the peroxisomes is inhibited and excess hydrogen peroxide adds sulfite oxidizing capacities in a non-enzymatically way, hence both enzymatic and non-enzymatic steps are involved in the sulfite oxidation in plants [PMID 16407262].
